One subsystem of phaeogem Chordaria linearis, a genome-scale metabolic model of Chordaria linearis: 5 reactions and 44 genes.

- a CDP-diacylglycerol + myo-inositol -> a 1-phosphatidyl-1D-myo-inositol + CMP + H+ in the cytosol. 2.7.8.11-RXN, encoded by (C_linearis_contig34_8771_1) or (C_linearis_contig98_17142_1) or (C_linearis_contig34_8771_1 and C_linearis_contig98_17142_1).
- a 1-phosphatidyl-1D-myo-inositol + ATP -> a 1-phosphatidyl-1D-myo-inositol 3-phosphate + ADP + H+ in the cytosol. 1-phosphatidylinositol-3-kinase, encoded by (C_linearis_contig51_12011_1) or (C_linearis_contig71_14788_1) or (C_linearis_contig37_9295_1) or (C_linearis_contig48_11309_1) or (C_linearis_contig5_11493_1) or (C_linearis_contig48_11188_1) or (C_linearis_contig13_2426_1).
- a 1-phosphatidyl-1D-myo-inositol 3-phosphate + ATP -> 1-phosphatidyl-1D-myo-inositol 3,5-bisphosphate + ADP + H+ in the cytosol. 1-phosphatidylinositol-3-phosphate 5-kinase, encoded by (C_linearis_contig20_5133_1) or (C_linearis_contig39_9598_1) or (C_linearis_contig15_3372_1) or (C_linearis_contig7_14516_1).
- a 1-phosphatidyl-1D-myo-inositol + ATP -> a 1-phosphatidyl-1D-myo-inositol 4-phosphate + ADP + H+ in the cytosol. 1-phosphatidylinositol 4-kinase, encoded by (C_linearis_contig7_14412_1) or (C_linearis_contig65_13844_1) or (C_linearis_contig69_14195_1 and C_linearis_contig69_14198_1 and C_linearis_contig8_15683_1) or (C_linearis_contig23_5986_1) or (C_linearis_contig26_6628_1) or (C_linearis_contig135_2671_1) or (C_linearis_contig8_15683_1) or (C_linearis_contig24_6153_1) or (C_linearis_contig69_14195_1) or (C_linearis_contig69_14198_1) or (C_linearis_contig69_14194_1) or (C_linearis_contig121_2073_1).
- a 1-phosphatidyl-1D-myo-inositol 4-phosphate + ATP -> a 1-phosphatidyl-1D-myo-inositol 4,5-bisphosphate + ADP + H+ in the cytosol. 1-phosphatidylinositol-4-phosphate 5-kinase, encoded by (C_linearis_contig12_1913_1) or (C_linearis_contig31_8302_1) or (C_linearis_contig72_14863_1) or (C_linearis_contig48_11223_1) or (C_linearis_contig41_10300_1) or (C_linearis_contig70_14655_1) or (C_linearis_contig103_821_1) or (C_linearis_contig29_7448_1) or (C_linearis_contig49_11431_1) or (C_linearis_contig2_4997_1) or (C_linearis_contig60_13270_1) or (C_linearis_contig4_9756_1) or (C_linearis_contig58_12755_1) or (C_linearis_contig39_9588_1) or (C_linearis_contig27_6910_1) or (C_linearis_contig94_16942_1) or (C_linearis_contig19_4548_1) or (C_linearis_contig149_3039_1) or (C_linearis_contig3_7927_1) or (C_linearis_contig55_12474_1).

Genes: C_linearis_contig51_12011_1, C_linearis_contig71_14788_1, C_linearis_contig37_9295_1, C_linearis_contig48_11309_1, C_linearis_contig5_11493_1, C_linearis_contig48_11188_1, C_linearis_contig13_2426_1, C_linearis_contig7_14412_1, C_linearis_contig65_13844_1, C_linearis_contig69_14195_1, C_linearis_contig69_14198_1, C_linearis_contig8_15683_1, C_linearis_contig23_5986_1, C_linearis_contig26_6628_1, C_linearis_contig135_2671_1, C_linearis_contig24_6153_1, C_linearis_contig69_14194_1, C_linearis_contig121_2073_1, C_linearis_contig20_5133_1, C_linearis_contig39_9598_1, C_linearis_contig15_3372_1, C_linearis_contig7_14516_1, C_linearis_contig12_1913_1, C_linearis_contig31_8302_1, C_linearis_contig72_14863_1, C_linearis_contig48_11223_1, C_linearis_contig41_10300_1, C_linearis_contig70_14655_1, C_linearis_contig103_821_1, C_linearis_contig29_7448_1, C_linearis_contig49_11431_1, C_linearis_contig2_4997_1, C_linearis_contig60_13270_1, C_linearis_contig4_9756_1, C_linearis_contig58_12755_1, C_linearis_contig39_9588_1, C_linearis_contig27_6910_1, C_linearis_contig94_16942_1, C_linearis_contig19_4548_1, C_linearis_contig149_3039_1, C_linearis_contig3_7927_1, C_linearis_contig55_12474_1, C_linearis_contig34_8771_1, C_linearis_contig98_17142_1

Subsystem: 3-phosphoinositide biosynthesis